Cationic antimicrobial peptide (CAMP) resistance - Paragemmobacter aquarius
KEGG pathway geh01503
Organism: Paragemmobacter aquarius (Prokaryotes > Bacteria > Alphaproteobacteria > Paragemmobacter)
Genes are placed on KEGG's reference pathway by orthology. The organism may not use every step.
Class: Human Diseases > Drug resistance: antimicrobial

Interactions and regulation (reference wiring, genes placed by orthology)
* Key: -> activation, -| inhibition, => induced expression, =| repressed expression, --- binding, -+- dissociation, ..> indirect effect, -/- lost interaction, ... state change.
* HYN69_13955 [prtC] group (HYN69_13955 [prtC], HYN69_18630 [prtC], HYN69_14355 [prtC], HYN69_06625 [prtC]) -| LL-37
* HYN69_06915 [acrA] --- HYN69_06910 [acrB]
* the complex of HYN69_06915 [acrA] + HYN69_06910 [acrB] --- HYN69_05585 [tolC]
* HYN69_09420 [lpxA] -> KDO2-lipid A

Genes
* HYN69_13955: hypothetical protein [K01406; EC 3.4.24.40]
* HYN69_18630: hypothetical protein [K01406; EC 3.4.24.40]
* HYN69_14355: hypothetical protein [K01406; EC 3.4.24.40]
* HYN69_06625: hypothetical protein [K01406; EC 3.4.24.40]
* HYN69_07715: N-acetylmuramoyl-L-alanine amidase [K01448; EC 3.5.1.28]
* HYN69_03925: serine protease [K04771; EC 3.4.21.107]
* HYN69_06915: efflux transporter periplasmic adaptor subunit [K03585]
* HYN69_06910: multidrug efflux protein [K18138]
* HYN69_05585: transporter [K12340]
* HYN69_09420: acyl-[acyl-carrier-protein]--UDP-N-acetylglucosamine O-acyltransferase [K00677; EC 2.3.1.129]
* HYN69_04540: hypothetical protein [K14205; EC 2.3.2.3]
